Protoheme biosynthesis in Terrabacter aerolatus

Class: Porphyrin-containing compound metabolism. Proteins placed by automatic annotation (unreviewed entries).

Member: coproporphyrinogen III oxidase (coproporphyrin-forming) (EC 1.3.3.15). Genes: hemY (TAE01_10430, A0A512CYC2)
  coproporphyrinogen III + 3 O2 = coproporphyrin III + 3 H2O2 [RHEA:43436]
Member: coproporphyrin ferrochelatase (EC 4.99.1.9). Genes: hemH (TAE01_10830, A0A512CYH2)
  Fe-coproporphyrin III + 2 H(+) = coproporphyrin III + Fe(2+) [RHEA:49572]
